# Sesquiterpenoid and triterpenoid biosynthesis - Komagataeibacter medellinensis
KEGG pathway gxy00909
Organism: Komagataeibacter medellinensis (Prokaryotes > Bacteria > Alphaproteobacteria > Komagataeibacter)
Derived from the reference map by orthology, which does not show that the pathway is active here.
Class: Metabolism > Metabolism of terpenoids and polyketides

Sesquiterpenoids (C15 terpenoids) are a group of terpenoids consisting of three isoprene units. They are derive from farnesyl diphosphate (FPP) and can be cyclized to produce various skeletal structures. Sesquiterpenoid biosynthesis begins with the loss of diphosphate from FPP under the action of sesquiterpene synthesis enzymes, generating an allylic cation that is highly susceptible to intramolecular attacks. Cyclization of the farnesyl cation may take place onto either of the remaining double bonds with the result that 6-, 10-, or 11-membered rings may be formed. Many sesquiterpenoids have been isolated from plants, fungi, marine organisms, and Streptomyces species. This map shows a few examples of acyclic and cyclic sesquiterpenoids.

## Reactions
- Squalene <=> Diploptene (R07322, EC 5.4.99.17). Catalysed by squalene-hopene/tetraprenyl-beta-curcumene cyclase: GLX_03980.
- Squalene => Diplopterol. Squalene + H2O <=> Diplopterol (R07323, EC 4.2.1.129). Catalysed by squalene-hopene/tetraprenyl-beta-curcumene cyclase: GLX_03980.
